L-proline biosynthesis in Dietzia timorensis

Class: Amino-acid biosynthesis. Proteins placed by automatic annotation (unreviewed entries).

Sub-pathway: L-glutamate 5-semialdehyde from L-glutamate
Step 1 of 2: glutamate 5-kinase (EC 2.7.2.11). Genes: proB (BJL86_1221, A0A173LI54)
  L-glutamate + ATP = L-glutamyl 5-phosphate + ADP [RHEA:14877]
Step 2 of 2: glutamate-5-semialdehyde dehydrogenase (EC 1.2.1.41). Genes: proA (BJL86_1227, A0A173LMR4)
  L-glutamate 5-semialdehyde + phosphate + NADP(+) = L-glutamyl 5-phosphate + NADPH + H(+) [RHEA:19541]

Sub-pathway: L-proline from L-glutamate 5-semialdehyde
Step 1 of 1: pyrroline-5-carboxylate reductase (EC 1.5.1.2). Genes: proC (BJL86_2682, A0A173LR76)
  L-proline + NADP(+) = (S)-1-pyrroline-5-carboxylate + NADPH + 2 H(+) [RHEA:14109]
  L-proline + NAD(+) = (S)-1-pyrroline-5-carboxylate + NADH + 2 H(+) [RHEA:14105]
